Solute transport > carrier-mediated transport
Malus domestica, MapMan bin assignment (PLAZA 5.0)

Identifier: 24.2
Parent bin: Solute transport
Child terms with annotated genes: Solute transport > carrier-mediated transport > DMT superfamily (196); Solute transport > carrier-mediated transport > OPT family (26); Solute transport > carrier-mediated transport > ZIP family (28); Solute transport > carrier-mediated transport > VIT family (11); Solute transport > carrier-mediated transport > solute transporter (MTCC) (109); Solute transport > carrier-mediated transport > maltose transporter (MEX) (2); Solute transport > carrier-mediated transport > anion channel / anion:proton antiporter (CLC) (13); Solute transport > carrier-mediated transport > nucleoside transporter (ENT) (8); Solute transport > carrier-mediated transport > phosphate transporter (PHT2) (2); Solute transport > carrier-mediated transport > glycerate:glycolate transporter (PLGG1) (1); Solute transport > carrier-mediated transport > potassium/sodium cation transporter (HKT) (1); Solute transport > carrier-mediated transport > MFS superfamily (344); Solute transport > carrier-mediated transport > manganese/calcium cation transporter (BICAT) (7); Solute transport > carrier-mediated transport > fatty acid transporter (FAX) (4); Solute transport > carrier-mediated transport > MPC pyruvate carrier complex (7); Solute transport > carrier-mediated transport > plastidial nitrite transporter (NITR2) (2); Solute transport > carrier-mediated transport > plastidial iron permease (PIC1) (2); Solute transport > carrier-mediated transport > choline transporter (CHER/CTL1) (2); Solute transport > carrier-mediated transport > APC superfamily (208); Solute transport > carrier-mediated transport > MOP superfamily (105); Solute transport > carrier-mediated transport > BART superfamily (38); Solute transport > carrier-mediated transport > TOC superfamily (45); Solute transport > carrier-mediated transport > IT superfamily (29); Solute transport > carrier-mediated transport > CPA superfamily (63); Solute transport > carrier-mediated transport > CDF superfamily (55)

Solute transport > carrier-mediated transport > DMT superfamily (196):
MD00G1084900 MD00G1118800 MD00G1128200 MD00G1135600 MD00G1157200 MD01G1007700 MD01G1014300 MD01G1029800 MD01G1095400 MD01G1095700 MD01G1097400 MD01G1122900 MD01G1123000 MD01G1145600 MD01G1164500 MD01G1230200 MD02G1027300 MD02G1033200 MD02G1194900 MD02G1225500 MD02G1233400 MD02G1275400 MD02G1281100 MD02G1281200 MD03G1052900
MD03G1073200 MD03G1078400 MD03G1100700 MD03G1120000 MD03G1165200 MD03G1168400 MD03G1208900 MD04G1016400 MD04G1036800 MD04G1037800 MD04G1063300 MD04G1068500 MD04G1075500 MD04G1105300 MD04G1120400 MD04G1135700 MD04G1144900 MD04G1189900 MD04G1190500 MD05G1008500 MD05G1016700 MD05G1024800 MD05G1033300 MD05G1116700 MD05G1140500
MD05G1141000 MD05G1151400 MD05G1176400 MD05G1176600 MD05G1209500 MD05G1242500 MD05G1289900 MD05G1290000 MD05G1310100 MD05G1342400 MD06G1005300 MD06G1007600 MD06G1057600 MD06G1068400 MD06G1072000 MD06G1101100 MD06G1125400 MD06G1126500 MD06G1126600 MD06G1126900 MD06G1127000 MD06G1127100 MD06G1127200 MD06G1172800 MD06G1178000
MD07G1011400 MD07G1043300 MD07G1080200 MD07G1088200 MD07G1125700 MD07G1164500 MD07G1192500 MD07G1192600 MD07G1192700 MD07G1212700 MD07G1232100 MD08G1001200 MD08G1022400 MD08G1052500 MD08G1064900 MD08G1126100 MD08G1148300 MD08G1154400 MD08G1157100 MD08G1164800 MD08G1202300 MD08G1202700 MD08G1202800 MD08G1223600 MD08G1224100
MD08G1224300 MD08G1224400 MD08G1224500 MD08G1240300 MD09G1001000 MD09G1029600 MD09G1036400 MD09G1036500 MD09G1036600 MD09G1036800 MD09G1036900 MD09G1144300 MD09G1187600 MD10G1016400 MD10G1025300 MD10G1034100 MD10G1119800 MD10G1145600 MD10G1165300 MD10G1186000 MD10G1195800 MD10G1224300 MD10G1265700 MD10G1265900 MD10G1266000
MD10G1266100 MD10G1266200 MD10G1289000 MD10G1316100 MD11G1054700 MD11G1079100 MD11G1114800 MD11G1138100 MD11G1148900 MD11G1242300 MD11G1243300 MD11G1289900 MD11G1290000 MD12G1081800 MD12G1158900 MD12G1202700 MD13G1076000 MD13G1088500 MD13G1088700 MD13G1088800 MD13G1141000 MD13G1212300 MD13G1273000 MD13G1273600 MD13G1282200
MD14G1020100 MD14G1077100 MD14G1120800 MD14G1142300 MD14G1142400 MD14G1178800 MD15G1019700 MD15G1043000 MD15G1056700 MD15G1105900 MD15G1123800 MD15G1125800 MD15G1128200 MD15G1135500 MD15G1139500 MD15G1152200 MD15G1173600 MD15G1179300 MD15G1180200 MD15G1324100 MD15G1336400 MD15G1350800 MD15G1351700 MD15G1351800 MD15G1352100
MD15G1353700 MD15G1379400 MD15G1379500 MD15G1417300 MD15G1417400 MD15G1417500 MD15G1432900 MD16G1061500 MD16G1061900 MD16G1076200 MD16G1088700 MD16G1088800 MD16G1088900 MD16G1137100 MD16G1215900 MD17G1004100 MD17G1031600 MD17G1038100 MD17G1038200 MD17G1038300 MD17G1230500

Solute transport > carrier-mediated transport > OPT family (26):
- MD00G1163400
- MD01G1225900
- MD02G1129900
- MD03G1029800
- MD03G1029900
- MD03G1030000
- MD05G1360700
- MD06G1116800
- MD06G1118000
- MD07G1295600
- MD07G1296400
- MD08G1191400
- MD08G1206700
- MD09G1008400
- MD10G1056500
- MD11G1034800
- MD11G1035000
- MD13G1006700
- MD14G1124200
- MD14G1125900
- MD14G1126000
- MD14G1246000
- MD15G1390200
- MD15G1390400
- MD16G1001100
- MD17G1002400

Solute transport > carrier-mediated transport > ZIP family (28):
- MD13G1054100
- MD04G1177600
- MD03G1064200
- MD11G1068000
- MD15G1116800
- MD03G1024300
- MD05G1255500
- MD16G1013100
- MD05G1247400
- MD03G1185100
- MD00G1099400
- MD09G1140300
- MD11G1029400
- MD05G1247200
- MD05G1236500
- MD05G1255600
- MD08G1061900
- MD16G1052400
- MD16G1052500
- MD11G1096400
- MD12G1192900
- MD10G1227800
- MD09G1140500
- MD10G1235700
- MD11G1201400
- MD13G1015600
- MD15G1059800
- MD05G1236600

Solute transport > carrier-mediated transport > VIT family (11):
MD04G1208900, MD05G1023100, MD05G1171900, MD10G1024000, MD10G1160200, MD12G1223300, MD12G1223400, MD13G1018700, MD15G1227000, MD16G1016500, MD16G1016600

Solute transport > carrier-mediated transport > solute transporter (MTCC) (109):
- MD00G1062100
- MD00G1075800
- MD00G1181800
- MD00G1204500
- MD01G1030900
- MD01G1038000
- MD01G1075800
- MD01G1130600
- MD01G1141400
- MD01G1147600
- MD01G1214800
- MD02G1034100
- MD02G1138700
- MD02G1313200
- MD03G1004300
- MD03G1055400
- MD03G1078200
- MD03G1178500
- MD03G1275100
- MD04G1037000
- MD04G1137900
- MD04G1145100
- MD04G1151500
- MD04G1164600
- MD04G1205900
- MD05G1019200
- MD05G1033900
- MD05G1139900
- MD05G1312200
- MD06G1033900
- MD06G1083100
- MD06G1102400
- MD06G1133000
- MD06G1202800
- MD06G1204800
- MD07G1008900
- MD07G1009000
- MD07G1009200
- MD07G1144600
- MD07G1145800
- MD07G1178700
- MD07G1205500
- MD07G1214400
- MD07G1230400
- MD07G1284500
- MD08G1063700
- MD08G1064700
- MD08G1069000
- MD08G1147400
- MD08G1182700
- MD08G1195400
- MD09G1001700
- MD09G1001800
- MD09G1004400
- MD09G1072700
- MD09G1166100
- MD09G1186900
- MD09G1211700
- MD09G1244400
- MD10G1020700
- MD10G1074500
- MD10G1142200
- MD10G1291700
- MD11G1004900
- MD11G1056500
- MD11G1082900
- MD11G1198100
- MD11G1297100
- MD12G1153400
- MD12G1165700
- MD12G1172100
- MD12G1178600
- MD12G1220000
- MD13G1036400
- MD13G1062400
- MD13G1068800
- MD13G1144600
- MD13G1186400
- MD13G1255700
- MD14G1121600
- MD14G1145100
- MD14G1149100
- MD14G1149200
- MD14G1211900
- MD14G1215900
- MD15G1053000
- MD15G1057000
- MD15G1057900
- MD15G1123400
- MD15G1174900
- MD15G1204300
- MD15G1315000
- MD15G1318200
- MD15G1368800
- MD15G1383200
- MD16G1039000
- MD16G1060700
- MD16G1069100
- MD16G1171300
- MD16G1187100
- MD16G1212700
- MD16G1274700
- MD17G1005800
- MD17G1007900
- MD17G1063900
- MD17G1161600
- MD17G1194000
- MD17G1236300
- MD17G1236400

Solute transport > carrier-mediated transport > maltose transporter (MEX) (2):
MD01G1240200, MD07G1311300

Solute transport > carrier-mediated transport > anion channel / anion:proton antiporter (CLC) (13):
- MD00G1030600
- MD02G1021600
- MD03G1044300
- MD05G1146100
- MD05G1146900
- MD05G1150500
- MD09G1012400
- MD10G1145500
- MD11G1047300
- MD13G1188900
- MD15G1164600
- MD16G1189700
- MD17G1013000

Solute transport > carrier-mediated transport > nucleoside transporter (ENT) (8):
MD02G1029900, MD05G1326900, MD09G1097900, MD10G1305000, MD13G1091100, MD15G1171300, MD16G1091600, MD17G1086200

Solute transport > carrier-mediated transport > phosphate transporter (PHT2) (2):
- MD13G1101400
- MD16G1102200

Solute transport > carrier-mediated transport > glycerate:glycolate transporter (PLGG1) (1):
MD06G1023600

Solute transport > carrier-mediated transport > potassium/sodium cation transporter (HKT) (1):
MD16G1240400

Solute transport > carrier-mediated transport > MFS superfamily (344):
MD08G1040500 MD15G1228400 MD08G1248200 MD01G1046600 MD11G1147000 MD00G1119600 MD01G1101000 MD13G1238700 MD16G1195900 MD01G1214700 MD02G1267000 MD06G1004700 MD13G1189500 MD07G1284400 MD01G1235500 MD07G1250500 MD13G1189100 MD03G1077600 MD17G1217900 MD08G1055000 MD06G1141000 MD10G1106100 MD05G1040000 MD10G1122400 MD05G1119300
MD00G1182200 MD17G1201800 MD01G1225400 MD05G1238600 MD02G1130000 MD05G1069700 MD04G1184500 MD05G1342600 MD01G1199800 MD13G1043200 MD01G1064800 MD01G1101400 MD13G1213400 MD01G1101200 MD02G1271000 MD16G1287800 MD07G1038600 MD02G1233200 MD17G1246900 MD04G1090400 MD06G1186500 MD09G1168900 MD02G1288000 MD06G1029400 MD13G1189800
MD01G1162500 MD12G1225300 MD01G1112600 MD10G1080100 MD02G1017800 MD11G1122200 MD04G1147500 MD13G1195200 MD17G1000700 MD05G1238900 MD05G1164700 MD09G1209000 MD13G1096700 MD15G1254300 MD15G1181400 MD15G1006500 MD13G1079300 MD05G1359700 MD12G1225900 MD02G1278300 MD16G1079900 MD08G1053100 MD16G1080000 MD05G1198100 MD10G1058300
MD10G1079500 MD03G1215000 MD11G1146900 MD13G1190200 MD07G1167900 MD11G1017300 MD07G1205700 MD07G1135600 MD01G1027800 MD01G1230700 MD02G1013700 MD12G1160900 MD02G1012400 MD15G1366800 MD12G1226400 MD16G1217400 MD10G1079700 MD11G1141800 MD14G1192700 MD04G1138500 MD07G1052100 MD11G1229700 MD12G1026200 MD07G1168000 MD12G1161900
MD11G1293200 MD03G1109300 MD13G1080000 MD04G1039400 MD05G1164600 MD07G1311100 MD17G1247200 MD05G1326100 MD10G1153900 MD16G1224200 MD10G1154000 MD05G1069100 MD11G1293300 MD10G1271800 MD02G1109100 MD07G1039200 MD03G1076700 MD09G1218300 MD15G1184500 MD05G1050900 MD01G1170200 MD11G1293400 MD16G1230000 MD12G1152300 MD05G1318100
MD06G1022100 MD11G1122300 MD09G1113000 MD02G1278200 MD05G1198000 MD15G1406700 MD07G1038900 MD06G1186800 MD15G1406600 MD10G1079600 MD06G1185400 MD12G1239500 MD13G1074600 MD17G1190600 MD10G1335500 MD11G1079500 MD15G1160500 MD06G1185500 MD04G1086300 MD06G1005100 MD08G1030900 MD05G1359900 MD15G1293400 MD11G1060600 MD16G1190100
MD15G1265500 MD14G1191700 MD05G1198300 MD02G1019200 MD03G1205600 MD14G1193100 MD02G1195400 MD08G1209900 MD02G1287900 MD15G1433200 MD15G1026400 MD12G1181400 MD15G1173800 MD13G1218900 MD13G1131800 MD08G1053000 MD01G1230600 MD10G1045900 MD16G1010700 MD11G1141700 MD04G1193000 MD02G1042800 MD05G1293900 MD02G1059400 MD12G1059700
MD01G1178300 MD15G1268500 MD11G1082000 MD03G1109100 MD16G1190300 MD05G1126300 MD07G1237100 MD13G1213500 MD07G1295900 MD10G1079900 MD02G1288200 MD08G1007300 MD13G1175900 MD01G1180000 MD01G1230900 MD10G1079200 MD16G1281900 MD05G1192100 MD09G1028900 MD11G1147200 MD13G1080300 MD03G1076900 MD06G1069900 MD03G1108700 MD04G1051200
MD07G1302200 MD02G1014100 MD02G1182200 MD15G1443100 MD05G1076900 MD10G1142100 MD13G1195300 MD17G1244000 MD03G1124900 MD03G1272500 MD10G1297500 MD13G1190100 MD07G1082700 MD17G1226600 MD09G1009800 MD15G1019900 MD13G1238600 MD14G1156200 MD11G1081200 MD06G1186700 MD01G1141500 MD16G1142100 MD02G1154100 MD12G1197600 MD03G1125000
MD02G1151000 MD12G1225600 MD08G1218300 MD16G1080100 MD05G1068700 MD12G1153900 MD13G1189600 MD05G1139800 MD10G1217000 MD17G1041000 MD02G1190700 MD03G1073500 MD11G1122100 MD06G1185600 MD10G1304000 MD02G1046300 MD01G1081800 MD15G1190800 MD09G1254500 MD08G1181400 MD11G1121600 MD00G1201300 MD07G1230600 MD08G1166800 MD12G1201800
MD16G1132000 MD05G1164400 MD01G1162600 MD06G1117300 MD17G1030600 MD13G1013700 MD10G1079100 MD16G1243500 MD15G1193400 MD03G1126600 MD16G1044000 MD16G1190900 MD02G1109500 MD02G1287800 MD16G1230100 MD12G1161800 MD15G1368000 MD12G1154200 MD04G1137500 MD08G1022500 MD01G1179400 MD07G1180500 MD08G1182300 MD16G1075900 MD13G1136700
MD10G1080000 MD02G1288100 MD05G1000900 MD07G1039600 MD12G1205200 MD01G1230800 MD11G1122000 MD06G1048800 MD02G1109600 MD07G1080400 MD12G1197700 MD04G1146900 MD09G1228300 MD16G1010600 MD04G1068900 MD02G1287700 MD16G1190000 MD16G1190400 MD07G1038800 MD10G1079800 MD11G1122500 MD09G1040700 MD04G1241300 MD14G1194100 MD13G1225100
MD03G1016700 MD04G1051000 MD02G1228800 MD16G1189900 MD00G1158800 MD10G1078900 MD16G1277800 MD11G1081100 MD05G1108700 MD15G1228300 MD15G1162900 MD12G1160700 MD10G1184700 MD03G1058400 MD11G1095200 MD15G1173700 MD02G1266900 MD04G1148300 MD15G1406500 MD14G1192800 MD01G1101300 MD17G1103000 MD07G1308300 MD11G1293100 MD13G1190300
MD07G1253900 MD04G1086400 MD15G1158200 MD04G1147600 MD03G1108900 MD10G1129100 MD16G1079100 MD17G1157900 MD11G1038200 MD03G1016400 MD13G1165300 MD07G1046300 MD15G1394000 MD13G1043100 MD02G1017900 MD05G1068600 MD07G1039100 MD14G1193200 MD15G1380100

Solute transport > carrier-mediated transport > manganese/calcium cation transporter (BICAT) (7):
- MD16G1235100
- MD12G1260000
- MD13G1045000
- MD04G1244200
- MD13G1229400
- MD06G1096200
- MD16G1046300

Solute transport > carrier-mediated transport > fatty acid transporter (FAX) (4):
MD02G1106000, MD03G1204200, MD11G1221000, MD15G1225900

Solute transport > carrier-mediated transport > MPC pyruvate carrier complex (7):
MD03G1193700, MD05G1356700, MD06G1147100, MD09G1116900, MD10G1329800, MD14G1161000, MD17G1108400

Solute transport > carrier-mediated transport > plastidial nitrite transporter (NITR2) (2):
- MD06G1187500
- MD14G1193900

Solute transport > carrier-mediated transport > plastidial iron permease (PIC1) (2):
- MD05G1088600
- MD10G1096700

Solute transport > carrier-mediated transport > choline transporter (CHER/CTL1) (2):
MD03G1225500, MD11G1246200

Solute transport > carrier-mediated transport > APC superfamily (208):
MD00G1030300 MD00G1042000 MD00G1130600 MD00G1140000 MD00G1162300 MD01G1000200 MD01G1024600 MD01G1104700 MD01G1145200 MD01G1149100 MD01G1161200 MD01G1161300 MD01G1163900 MD01G1165900 MD02G1114400 MD02G1121700 MD02G1180400 MD02G1244800 MD02G1259000 MD03G1006600 MD03G1006800 MD03G1040400 MD03G1133300 MD03G1135100 MD03G1163300
MD03G1259900 MD03G1283500 MD03G1283600 MD04G1027800 MD04G1055400 MD04G1056000 MD04G1149300 MD05G1045000 MD05G1096900 MD05G1102000 MD05G1118600 MD05G1120400 MD05G1129500 MD05G1129600 MD05G1129800 MD05G1129900 MD05G1206900 MD05G1223100 MD05G1245200 MD05G1249700 MD05G1249800 MD05G1274600 MD05G1274700 MD05G1274900 MD05G1275000
MD05G1298500 MD06G1016000 MD06G1016400 MD06G1016700 MD06G1016800 MD06G1017300 MD06G1044000 MD06G1047000 MD06G1095800 MD06G1103100 MD06G1148600 MD06G1157500 MD06G1162100 MD06G1173100 MD06G1178600 MD06G1232200 MD07G1072100 MD07G1072300 MD07G1104100 MD07G1171200 MD07G1175000 MD07G1189900 MD07G1212200 MD07G1215900 MD07G1229200
MD07G1231600 MD07G1232700 MD08G1004100 MD08G1004200 MD08G1040200 MD08G1041700 MD08G1089600 MD08G1110600 MD08G1135400 MD08G1142700 MD08G1158200 MD08G1169200 MD08G1177400 MD08G1211100 MD08G1215100 MD09G1001500 MD09G1016300 MD09G1016600 MD09G1035900 MD09G1051600 MD09G1077200 MD09G1077400 MD09G1113400 MD09G1214000 MD09G1214200
MD09G1219100 MD09G1287700 MD10G1051900 MD10G1107600 MD10G1121700 MD10G1132700 MD10G1132900 MD10G1141300 MD10G1141500 MD10G1191600 MD10G1194000 MD10G1204500 MD10G1230100 MD10G1230200 MD10G1230400 MD10G1254300 MD10G1254500 MD10G1277800 MD11G1009700 MD11G1009900 MD11G1010000 MD11G1041800 MD11G1069200 MD11G1157800 MD11G1280200
MD11G1302600 MD11G1302900 MD11G1303100 MD12G1010300 MD12G1010500 MD12G1047000 MD12G1103200 MD12G1144700 MD12G1162400 MD13G1014000 MD13G1024300 MD13G1045300 MD13G1071800 MD13G1071900 MD13G1087500 MD13G1089700 MD13G1089800 MD13G1111700 MD13G1133100 MD13G1133200 MD13G1133400 MD13G1133600 MD13G1146200 MD13G1146400 MD13G1198200
MD13G1279400 MD14G1001300 MD14G1007600 MD14G1088200 MD14G1122000 MD14G1158400 MD14G1162700 MD14G1164200 MD14G1179400 MD14G1185000 MD15G1034600 MD15G1035100 MD15G1035300 MD15G1064300 MD15G1067600 MD15G1074200 MD15G1089800 MD15G1119200 MD15G1188100 MD15G1230000 MD15G1235300 MD15G1291300 MD15G1311400 MD15G1329200 MD15G1343500
MD15G1343600 MD15G1343900 MD15G1355100 MD15G1355600 MD15G1398900 MD15G1411900 MD16G1027000 MD16G1036200 MD16G1046600 MD16G1047100 MD16G1053900 MD16G1072500 MD16G1088000 MD16G1089900 MD16G1090000 MD16G1090100 MD16G1111300 MD16G1140300 MD16G1143900 MD16G1198300 MD17G1005100 MD17G1016900 MD17G1017000 MD17G1037500 MD17G1067600
MD17G1067800 MD17G1196100 MD17G1202200 MD17G1217500 MD17G1222500 MD17G1241900 MD17G1243600 MD17G1279900

Solute transport > carrier-mediated transport > MOP superfamily (105):
MD05G1344500 MD07G1134500 MD15G1197200 MD02G1066700 MD02G1311900 MD09G1145600 MD07G1263800 MD01G1142500 MD10G1045100 MD08G1190900 MD15G1378900 MD01G1066100 MD00G1039400 MD07G1277000 MD15G1282700 MD09G1258000 MD08G1209800 MD01G1196800 MD12G1105700 MD04G1173000 MD11G1193400 MD13G1031700 MD13G1166100 MD06G1067400 MD10G1320300
MD10G1065100 MD11G1250700 MD14G1231700 MD14G1231800 MD15G1379100 MD00G1176800 MD15G1378200 MD12G1105800 MD01G1206300 MD07G1277200 MD05G1039600 MD11G1042200 MD05G1344300 MD17G1096400 MD12G1014600 MD03G1230300 MD13G1266100 MD16G1102700 MD06G1222800 MD07G1010700 MD10G1138300 MD04G1231300 MD13G1031800 MD16G1034200 MD16G1101800
MD01G1206400 MD16G1034400 MD11G1251400 MD06G1067300 MD09G1108500 MD11G1148000 MD15G1393900 MD00G1134200 MD13G1032000 MD12G1186300 MD00G1083400 MD08G1213500 MD12G1014700 MD16G1204000 MD05G1056900 MD06G1072600 MD13G1266200 MD03G1175500 MD08G1213400 MD07G1277100 MD04G1067600 MD16G1034100 MD13G1032100 MD01G1206500 MD10G1087500
MD13G1102100 MD04G1077400 MD08G1037600 MD17G1131800 MD04G1165300 MD11G1251500 MD01G1206700 MD11G1251300 MD16G1033800 MD12G1179400 MD05G1344900 MD07G1277300 MD17G1137500 MD08G1191000 MD07G1263600 MD00G1083700 MD14G1012300 MD12G1014300 MD15G1379000 MD16G1033900 MD15G1378400 MD17G1132100 MD01G1032800 MD16G1034300 MD13G1031900
MD16G1165600 MD07G1263900 MD05G1344400 MD01G1206600 MD07G1264100

Solute transport > carrier-mediated transport > BART superfamily (38):
- MD02G1040100
- MD02G1113800
- MD02G1255900
- MD02G1256100
- MD02G1256200
- MD03G1251100
- MD03G1251200
- MD04G1076800
- MD04G1178500
- MD04G1205100
- MD04G1243800
- MD05G1158500
- MD05G1225700
- MD05G1225800
- MD05G1225900
- MD05G1226200
- MD06G1002600
- MD06G1002700
- MD06G1226800
- MD09G1047300
- MD10G1014300
- MD10G1052000
- MD10G1151500
- MD11G1271200
- MD11G1271700
- MD12G1095100
- MD12G1194000
- MD12G1259500
- MD13G1025300
- MD13G1027800
- MD13G1239200
- MD14G1090900
- MD14G1236300
- MD15G1228900
- MD16G1027900
- MD16G1030900
- MD16G1244500
- MD17G1281100

Solute transport > carrier-mediated transport > TOC superfamily (45):
- MD13G1124300
- MD14G1151400
- MD14G1079800
- MD02G1149600
- MD05G1012200
- MD05G1293300
- MD09G1175800
- MD12G1255000
- MD09G1210200
- MD13G1166800
- MD01G1215700
- MD09G1210300
- MD10G1269100
- MD06G1136600
- MD08G1118000
- MD05G1336700
- MD14G1133400
- MD06G1176800
- MD17G1190800
- MD15G1264200
- MD09G1210100
- MD04G1236000
- MD14G1151300
- MD14G1183000
- MD15G1097500
- MD10G1012200
- MD10G1013100
- MD10G1124900
- MD06G1136500
- MD05G1122200
- MD17G1192400
- MD16G1125300
- MD14G1095200
- MD11G1299200
- MD03G1250600
- MD05G1293100
- MD05G1012300
- MD11G1270800
- MD12G1100900
- MD10G1269300
- MD17G1035200
- MD10G1269400
- MD14G1095100
- MD06G1112000
- MD05G1293200

Solute transport > carrier-mediated transport > IT superfamily (29):
- MD00G1081000
- MD00G1081100
- MD00G1081200
- MD00G1081300
- MD00G1081400
- MD00G1200700
- MD00G1200800
- MD03G1175800
- MD05G1045600
- MD05G1088200
- MD05G1358600
- MD07G1275000
- MD07G1275100
- MD07G1275200
- MD07G1275300
- MD07G1275500
- MD07G1275600
- MD07G1275700
- MD09G1054400
- MD10G1052600
- MD10G1332900
- MD10G1333000
- MD11G1193500
- MD13G1049800
- MD13G1216800
- MD16G1050800
- MD16G1068000
- MD16G1222100
- MD17G1052300

Solute transport > carrier-mediated transport > CPA superfamily (63):
- MD03G1057100
- MD07G1013200
- MD07G1228400
- MD01G1005100
- MD06G1082400
- MD02G1296900
- MD15G1139600
- MD11G1059200
- MD10G1342600
- MD00G1051300
- MD10G1267300
- MD02G1284600
- MD00G1208600
- MD06G1097000
- MD12G1224200
- MD00G1094100
- MD03G1277000
- MD02G1308800
- MD01G1158700
- MD15G1204800
- MD14G1082300
- MD02G1295300
- MD07G1227200
- MD05G1291400
- MD10G1058200
- MD04G1209700
- MD08G1043400
- MD04G1124500
- MD06G1096700
- MD13G1174300
- MD07G1050200
- MD07G1227600
- MD03G1057300
- MD07G1050300
- MD02G1285100
- MD16G1011500
- MD11G1059100
- MD16G1131400
- MD12G1232400
- MD17G1002700
- MD05G1050600
- MD03G1056200
- MD02G1284200
- MD13G1136000
- MD07G1227500
- MD01G1160100
- MD13G1014200
- MD04G1124400
- MD02G1076400
- MD11G1207200
- MD01G1053700
- MD04G1124700
- MD16G1175800
- MD01G1187400
- MD01G1158800
- MD02G1285000
- MD11G1057400
- MD07G1259700
- MD12G1139700
- MD07G1141400
- MD15G1060700
- MD11G1298800
- MD14G1117100

Solute transport > carrier-mediated transport > CDF superfamily (55):
MD01G1120600 MD17G1122500 MD05G1235000 MD02G1094200 MD04G1151900 MD01G1089000 MD01G1089100 MD09G1157400 MD03G1238300 MD12G1165800 MD09G1160600 MD03G1084800 MD03G1238600 MD07G1190000 MD12G1011800 MD17G1146400 MD07G1160600 MD13G1032200 MD15G1219100 MD14G1008300 MD14G1008700 MD10G1284900 MD04G1151600 MD15G1340300 MD03G1284200
MD14G1140800 MD17G1143500 MD12G1011500 MD14G1055100 MD12G1056600 MD03G1070900 MD05G1235400 MD10G1284700 MD09G1157100 MD10G1211700 MD11G1041700 MD12G1221900 MD10G1211900 MD03G1238700 MD06G1123800 MD11G1258400 MD03G1288600 MD03G1011700 MD10G1284800 MD11G1074900 MD11G1014600 MD14G1140000 MD04G1207600 MD05G1305500 MD17G1123100
MD05G1235100 MD09G1134300 MD03G1040300 MD17G1042100 MD17G1233800
